Nutrient uptake > nitrogen assimilation > glutamate deamination > glutamate dehydrogenase
Panicum hallii, MapMan bin assignment (PLAZA 5.0)

Identifier: 25.1.5.1
Parent bin: Nutrient uptake > nitrogen assimilation > glutamate deamination

Genes assigned to this bin (3):
- Pahal.7G238900
- Pahal.5G281600
- Pahal.9G055000
